Organism: Mus musculus (translated from human by orthology)
Evidence: text mining, prediction, high-throughput screens or automatic expansion of pathway diagrams; not curated as such by hand

Text-mined or predicted regulation:
- Transcription factors without a cited paper, each regulates transcription of [this gene product]: Ets1, Foxa1 [PAZAR, DoRothEA confidence D]

Target: Il36a
Identifier: Q9JLA2
Protein name: Interleukin-36 alpha